Organism: Stemphylium lycopersici. Proteins placed by automatic annotation (unreviewed entries).

Sub-pathway: (S)-dihydroorotate from bicarbonate
Step 2 of 3: aspartate carbamoyltransferase (EC 2.1.3.2); carbamoyl-phosphate synthase (glutamine-hydrolyzing) (EC 6.3.5.5); carbamoyl-phosphate synthase (ammonia) (EC 6.3.4.16); glutaminase (EC 3.5.1.2). Genes: DDE83_005416 (A0A364N1V8)
  carbamoyl phosphate + L-aspartate = N-carbamoyl-L-aspartate + phosphate + H(+) [RHEA:20013]
  hydrogencarbonate + L-glutamine + 2 ATP + H2O = carbamoyl phosphate + L-glutamate + 2 ADP + phosphate + 2 H(+) [RHEA:18633]
  hydrogencarbonate + NH4(+) + 2 ATP = carbamoyl phosphate + 2 ADP + phosphate + 2 H(+) [RHEA:18029]
  L-glutamine + H2O = L-glutamate + NH4(+) [RHEA:15889]

Sub-pathway: orotate from (S)-dihydroorotate (quinone route)
Step 1 of 1: dihydroorotate dehydrogenase (quinone) (EC 1.3.5.2). Genes: DDE83_002922 (A0A364N974)
  (S)-dihydroorotate + a quinone = orotate + a quinol [RHEA:30187]

Sub-pathway: UMP from orotate
Step 1 of 2: orotate phosphoribosyltransferase (EC 2.4.2.10). Genes: DDE83_001771 (A0A364NCF5)
  orotidine 5'-phosphate + diphosphate = orotate + 5-phospho-alpha-D-ribose 1-diphosphate [RHEA:10380]
Step 2 of 2: orotidine-5'-phosphate decarboxylase (EC 4.1.1.23). Genes: DDE83_004305 (A0A364N4M6)
  orotidine 5'-phosphate + H(+) = UMP + CO2 [RHEA:11596]

Not placed at a step:
Other members. Genes: DDE83_008298 (A0A364MTS2)

Pathway: UMP biosynthesis via de novo pathway (pyrimidine metabolism) in Stemphylium lycopersici.
